# Cysteine and methionine metabolism - Corynebacterium minutissimum
KEGG pathway cmin00270
Organism: Corynebacterium minutissimum (Prokaryotes > Bacteria > Actinomycetota > Corynebacterium)
Projected from a reference pathway through KEGG orthologs, so not all of it need apply to this organism.
Class: Metabolism > Amino acid metabolism

Cysteine and methionine are sulfur-containing amino acids. Cysteine is synthesized from serine through different pathways in different organism groups. In bacteria and plants, cysteine is converted from serine (via acetylserine) by transfer of hydrogen sulfide. In animals, methionine-derived homocysteine is used as sulfur source and its condensation product with serine (cystathionine) is converted to cysteine. Cysteine is metabolized to pyruvate in multiple routes. Methionine is an essential amino acid, which animals cannot synthesize. In bacteria and plants, methionine is synthesized from aspartate. S-Adenosylmethionine (SAM), synthesized from methionine and ATP, is a methyl group donor in many important transfer reactions including DNA methylation for regulation of gene expression. SAM may also be used to regenerate methionine in the methionine salvage pathway.

Methionine biosynthesis, aspartate => homoserine => methionine (module M00017, complete in this genome):
(1) L-Aspartate => 4-Phospho-L-aspartate. ATP + L-Aspartate <=> ADP + 4-Phospho-L-aspartate (R00480, EC 2.7.2.4). Catalysed by aspartate kinase: lysC (NCTC10288_02357).
(2) 4-Phospho-L-aspartate => L-Aspartate 4-semialdehyde. L-Aspartate 4-semialdehyde + Orthophosphate + NADP+ <=> 4-Phospho-L-aspartate + NADPH + H+ (R02291, EC 1.2.1.11). Catalysed by aspartate-semialdehyde dehydrogenase: asd (NCTC10288_02356).
(3) L-Aspartate 4-semialdehyde <=> L-Homoserine. L-Homoserine + NAD+ <=> L-Aspartate 4-semialdehyde + NADH + H+ (R01773, EC 1.1.1.3). Catalysed by homoserine dehydrogenase: hom (NCTC10288_01489). Alternatively: L-Homoserine + NADP+ <=> L-Aspartate 4-semialdehyde + NADPH + H+ (R01775, EC 1.1.1.3). Catalysed by homoserine dehydrogenase: hom.
(4) L-Homoserine <=> O-Succinyl-L-homoserine. Succinyl-CoA + L-Homoserine <=> CoA + O-Succinyl-L-homoserine (R01777, EC 2.3.1.46). Catalysed by homoserine O-acetyltransferase/O-succinyltransferase: metX (NCTC10288_02037).
(5) O-Succinyl-L-homoserine => L-Cystathionine. O-Succinyl-L-homoserine + L-Cysteine <=> L-Cystathionine + Succinate (R03260, EC 2.5.1.48). Catalysed by cystathionine gamma-synthase: metB (NCTC10288_00521).
(6) From the product of step 3: L-Homoserine => O-Phospho-L-homoserine. ATP + L-Homoserine <=> ADP + O-Phospho-L-homoserine (R01771, EC 2.7.1.39). Catalysed by homoserine kinase: thrB (NCTC10288_01488).
(7) O-Phospho-L-homoserine => L-Cystathionine. Reaction R13363. No gene is listed for this step.
(8) L-Cystathionine => L-Homocysteine. L-Cystathionine + H2O <=> L-Homocysteine + Ammonia + Pyruvate (R01286, EC 4.4.1.13). Catalysed by cysteine-S-conjugate beta-lyase: metC (NCTC10288_00617).
(9) L-Homocysteine => L-Methionine. 5-Methyltetrahydropteroyltri-L-glutamate + L-Homocysteine <=> Tetrahydropteroyltri-L-glutamate + L-Methionine (R04405, EC 2.1.1.14). Catalysed by 5-methyltetrahydropteroyltriglutamate--homocysteine methyltransferase: yhcE (NCTC10288_00841), metE (NCTC10288_02515).

Cysteine biosynthesis, serine => cysteine (module M00021, complete in this genome):
(1) L-Serine <=> O-Acetyl-L-serine. L-Serine + Acetyl-CoA <=> O-Acetyl-L-serine + CoA (R00586, EC 2.3.1.30). Catalysed by serine O-acetyltransferase: cysE (NCTC10288_00428).
(2) O-Acetyl-L-serine + Hydrogen sulfide => L-Cysteine. O-Acetyl-L-serine + Hydrogen sulfide <=> L-Cysteine + Acetate (R00897, EC 2.5.1.47). Catalysed by cysteine synthase: cysK (NCTC10288_00429).

Cysteine biosynthesis, methionine => cysteine (module M00609, partly present):
(1) L-Methionine => S-Adenosyl-L-methionine. Orthophosphate + Diphosphate + S-Adenosyl-L-methionine <=> ATP + L-Methionine + H2O (R00177, EC 2.5.1.6). Catalysed by S-adenosylmethionine synthetase: metK2 (NCTC10288_01340).
(2) S-Adenosyl-L-methionine => S-Adenosyl-L-homocysteine. Reaction R10404. No gene is listed for this step.
(3) S-Adenosyl-L-homocysteine => S-Ribosyl-L-homocysteine. S-Adenosyl-L-homocysteine + H2O <=> S-Ribosyl-L-homocysteine + Adenine (R00194, EC 3.2.2.9). Catalysed by adenosylhomocysteine nucleosidase: mtnN (NCTC10288_00246).
(4) S-Ribosyl-L-homocysteine => L-Homocysteine. S-Ribosyl-L-homocysteine <=> (S)-4,5-Dihydroxypentane-2,3-dione + L-Homocysteine (R01291, EC 4.4.1.21). Catalysed by S-ribosylhomocysteine lyase: luxS (NCTC10288_02254).
(5) L-Homocysteine => L-Cystathionine. Reaction R10305. No gene is listed for this step.
(6) L-Cystathionine <=> L-Cysteine. Reaction R01001. No gene is listed for this step.

Further reactions:
  5'-Methylthioadenosine => 5-Methylthio-D-ribose. 5'-Methylthioadenosine + H2O <=> Adenine + 5-Methylthio-D-ribose (R01401, EC 3.2.2.9). Catalysed by adenosylhomocysteine nucleosidase: mtnN.
  5'-Methylthioadenosine => S-Methyl-5-thio-D-ribose 1-phosphate. 5'-Methylthioadenosine + Orthophosphate <=> Adenine + S-Methyl-5-thio-D-ribose 1-phosphate (R01402, EC 2.4.2.28). Catalysed by purine-nucleoside/S-methyl-5'-thioadenosine phosphorylase / adenosine deaminase: yfiH (NCTC10288_00816).
  Methanethiol => L-Methionine. O-Acetyl-L-homoserine + Methanethiol <=> L-Methionine + Acetate (R00651, EC 2.5.1.49). Catalysed by O-acetylhomoserine (thiol)-lyase: metY (NCTC10288_02036).
  L-Homocysteine => L-Methionine. S-Methyl-L-methionine + L-Homocysteine <=> 2 L-Methionine (R11063, EC 2.1.1.10). Catalysed by homocysteine S-methyltransferase: mmuM (NCTC10288_01909).
  L-Homoserine => O-Acetyl-L-homoserine. Acetyl-CoA + L-Homoserine <=> CoA + O-Acetyl-L-homoserine (R01776, EC 2.3.1.31). Catalysed by homoserine O-acetyltransferase/O-succinyltransferase: metX.
  O-Acetyl-L-homoserine => L-Homocysteine. O-Acetyl-L-homoserine + Hydrogen sulfide <=> L-Homocysteine + Acetate (R01287, EC 2.5.1.49). Catalysed by O-acetylhomoserine (thiol)-lyase: metY.
  O-Acetyl-L-homoserine => L-Homocysteine. O-Acetyl-L-homoserine + Thiosulfate + Thioredoxin + H+ <=> L-Homocysteine + Sulfite + Thioredoxin disulfide + Acetate (R02026). Catalysed by cystathionine gamma-synthase: metB; O-acetylhomoserine (thiol)-lyase: metY.
  O-Acetyl-L-homoserine => L-Cystathionine. O-Acetyl-L-homoserine + L-Cysteine <=> L-Cystathionine + Acetate (R03217, EC 2.5.1.48). Catalysed by cystathionine gamma-synthase: metB.
  O-Succinyl-L-homoserine => 2-Oxobutanoate. O-Succinyl-L-homoserine + H2O <=> 2-Oxobutanoate + Succinate + Ammonia (R00999, EC 2.5.1.48). Catalysed by cystathionine gamma-synthase: metB.
  2-Oxobutanoate <=> (S)-2-Aminobutanoate. (S)-2-Aminobutanoate + 2-Oxoglutarate <=> 2-Oxobutanoate + L-Glutamate (R10991, EC 2.6.1.42). Catalysed by branched-chain amino acid aminotransferase: ilvE (NCTC10288_00775).
  O-Succinyl-L-homoserine => L-Homocysteine. O-Succinyl-L-homoserine + Hydrogen sulfide <=> L-Homocysteine + Succinate (R01288, EC 2.5.1.48). Catalysed by cystathionine gamma-synthase: metB.
  L-Cysteine <=> Pyruvate. L-Cysteine + H2O <=> Hydrogen sulfide + Pyruvate + Ammonia (R00782, EC 4.4.1.13). Catalysed by cysteine-S-conjugate beta-lyase: metC.
  Mercaptopyruvate => 3-Mercaptolactate. 3-Mercaptolactate + NAD+ <=> Mercaptopyruvate + NADH + H+ (R03104, EC 1.1.1.27). Catalysed by L-lactate dehydrogenase: ldh (NCTC10288_00166).
  Mercaptopyruvate => Pyruvate. Mercaptopyruvate + Thioredoxin <=> Hydrogen sulfide + Pyruvate + Thioredoxin disulfide (R03105, EC 2.8.1.2). Catalysed by thiosulfate/3-mercaptopyruvate sulfurtransferase: sseB1 (NCTC10288_00262), sseA (NCTC10288_01993).
  L-Cystine => Thiocysteine. L-Cystine + H2O <=> Pyruvate + Ammonia + Thiocysteine (R02408, EC 4.4.1.13). Catalysed by cysteine-S-conjugate beta-lyase: metC.
  L-Serine => Dehydroalanine. L-Serine <=> Dehydroalanine + H2O (R00590, EC 4.3.1.17). Catalysed by L-serine dehydratase: sdaA_1 (NCTC10288_01021), sdaA_2 (NCTC10288_01107).
  O-Phospho-L-serine <=> 3-Phosphonooxypyruvate. O-Phospho-L-serine + 2-Oxoglutarate <=> 3-Phosphonooxypyruvate + L-Glutamate (R04173, EC 2.6.1.52). Catalysed by phosphoserine aminotransferase: serC (NCTC10288_01769).
  3-Phosphonooxypyruvate <=> 3-Phospho-D-glycerate. 3-Phospho-D-glycerate + NAD+ <=> 3-Phosphonooxypyruvate + NADH + H+ (R01513, EC 1.1.1.95). Catalysed by D-3-phosphoglycerate dehydrogenase / 2-oxoglutarate reductase: serA (NCTC10288_01395).
  O-Phospho-L-serine => L-Cysteine. O-Phospho-L-serine + Hydrogen sulfide <=> L-Cysteine + Orthophosphate (R07274, EC 2.5.1.47). Catalysed by cysteine synthase: cysK.
  (2R)-3-Sulfolactate <=> 3-Sulfopyruvate. (2R)-3-Sulfolactate + NAD+ <=> 3-Sulfopyruvate + NADH + H+ (R07136, EC 1.1.1.37). Catalysed by malate dehydrogenase: mdh (NCTC10288_00559).

Compounds on the reference map, across all species:
S-Adenosyl-L-methionine; S-Adenosyl-L-homocysteine; Pyruvate; L-Alanine; L-Aspartate; Glutathione; Sulfate; L-Serine; L-Methionine; Sulfite; L-Cysteine; 2-Oxobutanoate; L-Homocysteine; 5'-Methylthioadenosine; 3-Phospho-D-glycerate; L-Homoserine; Hydrogen sulfide; Methanethiol; L-Aspartate 4-semialdehyde; L-Cystine; L-Cysteate; 3-Sulfino-L-alanine; D-Cysteine; Mercaptopyruvate; O-Acetyl-L-serine; O-Phospho-L-serine; O-Acetyl-L-homoserine; O-Succinyl-L-homoserine; S-Adenosylmethioninamine; 4-Methylthio-2-oxobutanoic acid; 1-Aminocyclopropane-1-carboxylate; L-Homocystine; Thiocysteine; Dehydroalanine; L-Cystathionine; (S)-2-Aminobutanoate; L-Methionine S-oxide; 4-Phospho-L-aspartate; 5-Methylthio-D-ribose; N-Formylmethionine; 3-Phosphonooxypyruvate; S-Inosyl-L-homocysteine; S-Ribosyl-L-homocysteine; S-Methyl-5-thio-D-ribose 1-phosphate; S-Methyl-5-thio-D-ribulose 1-phosphate; Nicotianamine; Aminoacyl-L-methionine; S-Glutathionyl-L-cysteine; 3-Sulfinylpyruvate; 3-Sulfopyruvate; 3-Mercaptolactate; S-Sulfo-L-cysteine; Ethylene; 3-(Methylthio)propanoate; Sulfur dioxide; 1-Deoxy-D-xylulose 5-phosphate; HSO3-; (S)-3-Sulfolactate; (2R)-3-Sulfolactate; 1,2-Dihydroxy-5-(methylthio)pent-1-en-3-one; 2,3-Diketo-5-methylthiopentyl-1-phosphate; 2-Hydroxy-3-keto-5-methylthiopentenyl-1-phosphate; N-Acyl-L-homoserine lactone; 5'-S-Methyl-5'-thioinosine; gamma-L-Glutamyl-L-2-aminobutyrate; Ophthalmate; S-Methyl-1-thio-D-xylulose 5-phosphate

Modules complete in this genome:
  Cysteine biosynthesis, serine => cysteine (M00021)
  Methionine biosynthesis, aspartate => homoserine => methionine (M00017)

Related pathways:
  Glycolysis / Gluconeogenesis; Alanine, aspartate and glutamate metabolism; Glycine, serine and threonine metabolism; Valine, leucine and isoleucine biosynthesis; Taurine and hypotaurine metabolism; Glutathione metabolism; Pyruvate metabolism; Propanoate metabolism; Pantothenate and CoA biosynthesis; Terpenoid backbone biosynthesis; Sulfur metabolism
